A KEGG organism pathway
Organism: Dromaius novaehollandiae (emu) (Eukaryotes > Animals > Birds > Palaeognathae)
Projected from a reference pathway through KEGG orthologs, so not all of it need apply to this organism.

Interactions and regulation (reference wiring, genes placed by orthology):
- Key: -> activation, -| inhibition, => induced expression, =| repressed expression, --- binding, -+- dissociation, ..> indirect effect, -/- lost interaction, ... state change.
- NECTIN1/NECTIN2/NECTIN3 --- NECTIN1/NECTIN2/NECTIN3
- NECTIN1/NECTIN2/NECTIN3 -> PARD3
- NECTIN1/NECTIN2/NECTIN3 ..> SRC
- SRC -> FARP2 (phosphorylation)
- SRC ..> RAC1/RAC2/RAC3
- FARP2 -> CDC42
- CDC42 -> WASL; IQGAP1
- CDC42 ..> RAC1/RAC2/RAC3
- WASL -> ACTB/ACTG1/112992293 [ACTB_G1]
- ACTB/ACTG1/112992293 [ACTB_G1] --- ACTN1/ACTN4; VCL; TJP1; CTNNA1/CTNNA2/112986864 [CTNNA]
- ACTN1/ACTN4 --- LMO7; SSX2IP
- LMO7 --- AFDN
- AFDN --- NECTIN1/NECTIN2/NECTIN3
- AFDN -> ACTB/ACTG1/112992293 [ACTB_G1]
- SSX2IP --- AFDN
- CTNNA1/CTNNA2/112986864 [CTNNA] --- ACTN1/ACTN4; VCL; CTNNB1
- VCL --- SORBS1
- SORBS1 --- AFDN
- IQGAP1 -> ACTB/ACTG1/112992293 [ACTB_G1]
- RAC1/RAC2/RAC3 -> IQGAP1; the complex of WASF2 group (WASF2, WASF1, WASF3, 112983008 [WASF3]) + BAIAP2
- the complex of WASF2 group + BAIAP2 -> ACTB/ACTG1/112992293 [ACTB_G1]
- CTNND1 -> RAC1 group (RAC1, CDC42, RAC2, RAC3)
- RAC1 group -| IQGAP1
- ACP1 -> CTNNB1 (dephosphorylation)
- PTPRM -> CTNNB1; CTNND1 (dephosphorylation)
- CDH1 --- CDH1; CTNNB1
- CSNK2A2/CSNK2A1/112991955 [CSNK2A] -> CTNNB1 (phosphorylation)
- RHOA -> ACTB/ACTG1/112992293 [ACTB_G1]
- PTPRB -> CTNNB1 (dephosphorylation)
- PTPRF -> CTNNB1 (dephosphorylation)
- PTPN1 -> CTNNB1 (dephosphorylation)
- PTPN6 -> CTNND1 (dephosphorylation)
- CTNND1 -| RHOA
- TCF7 group (TCF7, TCF7L2, LEF1, 112994866 [TCF7L1]) --- CTNNB1
- IGF1R -| CTNNB1 (phosphorylation)
- CTNNB1 -> CTNNB1
- CDH1 -+- CDH1; CTNNB1
- IQGAP1 -| CTNNB1
- SRC -| CTNNB1 (phosphorylation)
- YES1 -| CTNND1 (phosphorylation)
- YES1 -> FYN; FER (phosphorylation)
- FER -| CTNNB1; CTNND1 (phosphorylation)
- FYN -| CTNNB1; CTNND1 (phosphorylation)
- CTNNA1/CTNNA2/112986864 [CTNNA] -+- CTNNB1; ACTB/ACTG1/112992293 [ACTB_G1]
- CTNNA1/CTNNA2/112986864 [CTNNA] --- TJP1; AFDN
- ACTB/ACTG1/112992293 [ACTB_G1] --- AFDN
- CDH5 --- CDH5
- CDH5 --- CTNNB1
- CTNNB1 --- CCM2
- CCM2 --- PDCD10; SMURF1/SMURF2
- SMURF1/SMURF2 -| RHOA (ubiquitination)
- RHOA -> ROCK1/ROCK2
- ROCK1/ROCK2 -> MYL2 group (MYL2, MYL5, MYL9, MYL10, MYL12B, 112997029 [MYL12]) (phosphorylation)
- MET -| CTNND1; CTNNB1 (phosphorylation)
- EGFR/ERBB2 -| CTNND1; CTNNB1 (phosphorylation)
- EGFR/ERBB2 ..> MAPK1
- MAPK1 ..> SNAI2
- FGFR1 ..> SNAI1
- TGFBR2/TGFBR1/112988508 [TGFBR2] ..> SNAI1; the complex of SMAD4 + SMAD3
- HEG1 --- KRIT1
- KRIT1 --- CCM2; RAP1A/RAP1B
- RAP1A/RAP1B --- RADIL
- ARHGAP29 -| RHOA
- MAP3K7 -> NLK (phosphorylation)

Genes:
- CTNNB1 (112979687): catenin beta 1 [K02105]
- TCF7 (112994146): transcription factor 7 [K02620]
- CSNK2A2 (112985421): casein kinase II subunit alpha' [K03097; EC 2.7.11.1]
- CSNK2A1 (112987246): casein kinase II subunit alpha [K03097; EC 2.7.11.1]
- 112991955: casein kinase II subunit alpha-like [K03097; EC 2.7.11.1]
- PARD3 (112984057): partitioning defective 3 homolog isoform X1 [K04237]
- RAP1A (112990243): Ras-related protein Rap-1A [K04353]
- EGFR (112996092): epidermal growth factor receptor isoform X1 [K04361; EC 2.7.10.1]
- FGFR1 (112991606): fibroblast growth factor receptor 1 isoform X1 [K04362; EC 2.7.10.1]
- MAPK1 (112985606): mitogen-activated protein kinase 1 [K04371; EC 2.7.11.24]
- TGFBR2 (112982398): TGF-beta receptor type-2 [K04388; EC 2.7.11.30]
- 112988508: TGF-beta receptor type-2-like isoform X1 [K04388; EC 2.7.11.30]
- RAC1 (112992828): ras-related C3 botulinum toxin substrate 1 isoform X1 [K04392]
- CDC42 (112988465): cell division control protein 42 homolog isoform X1 [K04393]
- MAP3K7 (112979338): mitogen-activated protein kinase kinase kinase 7 isoform X1 [K04427; EC 2.7.11.25]
- NLK (112987051): serine/threonine-protein kinase NLK isoform X1 [K04468; EC 2.7.11.24]
- 112994866: transcription factor 7-like 1 [K04490]
- TCF7L2 (112993664): transcription factor 7-like 2 isoform X1 [K04491]
- LEF1 (112987873): lymphoid enhancer-binding factor 1 isoform X1 [K04492]
- EP300 (112984045): histone acetyltransferase p300 [K04498; EC 2.3.1.48]
- CREBBP (112986891): CREB-binding protein isoform X1 [K04498; EC 2.3.1.48]
- SMAD4 (112994456): mothers against decapentaplegic homolog 4 [K04501]
- RHOA (112989426): transforming protein RhoA [K04513]
- ROCK1 (112996999): rho-associated protein kinase 1 [K04514; EC 2.7.11.39]
- INSR (112986563): insulin receptor [K04527; EC 2.7.10.1]
- TGFBR1 (112992143): TGF-beta receptor type-1 [K04674; EC 2.7.11.30]
- SMURF1 (112980393): E3 ubiquitin-protein ligase SMURF1 isoform X1 [K04678; EC 2.3.2.26]
- SMURF2 (112982569): E3 ubiquitin-protein ligase SMURF2 [K04678; EC 2.3.2.26]
- ERBB2 (112993877): receptor tyrosine-protein kinase erbB-2 [K05083; EC 2.7.10.1]
- IGF1R (112996278): insulin-like growth factor 1 receptor [K05087; EC 2.7.10.1]
- MET (112981591): hepatocyte growth factor receptor isoform X1 [K05099; EC 2.7.10.1]
- BAIAP2 (112990908): brain-specific angiogenesis inhibitor 1-associated protein 2 isoform X1 [K05627]
- CDH1 (112994996): cadherin-1 [K05689]
- CTNND1 (112991689): catenin (cadherin-associated protein), delta 1 [K05690]
- CTNNA1 (112981792): catenin alpha [K05691]
- 112986864: catenin alpha [K05691]
- CTNNA2 (112996352): catenin alpha [K05691]
- ACTB (112990616): actin, cytoplasmic 2 [K05692]
- 112992293: actin, cytoplasmic type 5 [K05692]
- ACTG1 (112997090): actin, cytoplasmic 2 [K05692]
- PTPRM (112986335): receptor-type tyrosine-protein phosphatase mu isoform X1 [K05693; EC 3.1.3.48]
- PTPRB (112983300): receptor-type tyrosine-protein phosphatase beta [K05694; EC 3.1.3.48]
- PTPRF (112981278): receptor-type tyrosine-protein phosphatase F isoform X1 [K05695; EC 3.1.3.48]
- PTPN1 (112982885): tyrosine-protein phosphatase non-receptor type 1 [K05696; EC 3.1.3.48]
- PTPN6 (112991073): tyrosine-protein phosphatase non-receptor type 6 isoform X1 [K05697; EC 3.1.3.48]
- ACTN1 (112980652): alpha-actinin-1 isoform X1 [K05699]
- ACTN4 (112996139): alpha-actinin-4 isoform X1 [K05699]
- VCL (112980207): vinculin [K05700]
- TJP1 (112991107): tight junction protein 1 [K05701]
- AFDN (112993526): afadin [K05702]
- FYN (112995135): tyrosine-protein kinase Fyn isoform X1 [K05703; EC 2.7.10.2]
- SRC (112979094): proto-oncogene tyrosine-protein kinase Src isoform X1 [K05704; EC 2.7.10.2]
- YES1 (112997014): tyrosine-protein kinase Yes [K05705; EC 2.7.10.2]
- SNAI2 (112981875): zinc finger protein SNAI2 [K05706]
- SNAI1 (112982869): zinc finger protein SNAI1 [K05707]
- WASF2 (112982053): WAS protein family, member 2 [K05748]
- WASF1 (112995168): WAS protein family, member 1 [K05753]
- NECTIN1 (112988013): nectin-1-like [K06081]
- FARP2 (112988703): FERM, RhoGEF and pleckstrin domain protein 2 [K06082]
- 112983008: WAS protein family, member 3 [K06083]
- WASF3 (112988355): WAS protein family, member 3 [K06083]
- LMO7 (112995704): F-box protein 20 [K06084]
- SSX2IP (112993164): synovial sarcoma, X breakpoint 2 interacting protein [K06085]
- SORBS1 (112980249): sorbin and SH3 domain-containing protein 1 [K06086]
- NECTIN2 (112987703): nectin-2-like [K06531]
- CDH5 (112987669): cadherin-5 [K06533]
- NECTIN3 (112990512): nectin-3 isoform X1 [K06592]
- RAP1B (112983294): Ras-related protein Rap-1B [K07836]
- RAC2 (112993915): Ras-related C3 botulinum toxin substrate 2 [K07860]
- RAC3 (112990977): Ras-related C3 botulinum toxin substrate 3 [K07861]
- FER (112995243): tyrosine-protein kinase Fer isoform X1 [K08889; EC 2.7.10.2]
- MYL2 (112991843): myosin regulatory light chain 2 [K10351]
- MYL5 (112982096): myosin regulatory light chain 5 [K12753]
- MYL9 (112983191): myosin regulatory light chain 9 [K12755]
- MYL10 (112987310): myosin regulatory light chain 10 [K12756]
- MYL12B (112997028): myosin regulatory light chain 12 [K12757]
- 112997029: myosin regulatory light chain 12 [K12757]
- ACP1 (112993194): low molecular weight phosphotyrosine protein phosphatase isoform X1 [K14394; EC 3.1.3.2, 3.1.3.48]
- IQGAP1 (112992463): Ras GTPase-activating-like protein IQGAP1 [K16848]
- ROCK2 (112981510): rho-associated protein kinase 2 isoform X1 [K17388; EC 2.7.11.39]
- KRIT1 (112982346): Krev interaction trapped protein 1 [K17705]
- PDCD10 (112986456): programmed cell death protein 10 [K18269]
- ARHGAP29 (112979792): rho GTPase-activating protein 29 isoform X1 [K20644]
- SMAD3 (112996267): mothers against decapentaplegic homolog 3 [K23605]
- WASL (112990917): neural Wiskott-Aldrich syndrome protein [K23612]
- HEG1 (112988514): protein HEG [K24472]
- CCM2 (112992772): cerebral cavernous malformations 2 [K26416]
- RADIL (112992896): Ras-associating and dilute domain-containing protein [K26418]

The pathway described above: Adherens junction - Dromaius novaehollandiae (emu)
KEGG pathway dne04520
Class: Cellular Processes > Cellular community - eukaryotes
